Organism: Cotesia typhae. Proteins placed by automatic annotation (unreviewed entries).

Member: tryptophan 2,3-dioxygenase (EC 1.13.11.11). Genes: G9C98_000394 (A0A8J5QQU6)
  L-tryptophan + O2 = N-formyl-L-kynurenine [RHEA:24536]

Pathway: ommochrome biosynthesis (pigment biosynthesis) in Cotesia typhae.
